Organism: Theobroma cacao. PlantSEED functional roles with their genes and reactions; genes were assigned by protein similarity to curated Arabidopsis enzymes.

Arginase (EC 3.5.3.1)
  genes: Thecc1EG036208t1, Thecc1EG036209t1
  H2O + L-Arginine => Ornithine + Urea
Ornithine aminotransferase (EC 2.6.1.13)
  genes: Thecc1EG029451t1
  2-Oxoglutarate + Ornithine <=> L-Glutamate + L-Glutamate5-semialdehyde
Glutamate 5-kinase (EC 2.7.2.11)
  genes: Thecc1EG042687t1, Thecc1EG021858t1
  ATP + NADPH + L-Glutamate + H+ <=> NADP + ADP + Phosphate + L-Glutamate5-semialdehyde
Pyrroline-5-carboxylate reductase (EC 1.5.1.2)
  genes: Thecc1EG024404t1
  NADPH + 2 H+ + 1-Pyrroline-5-carboxylate => NADP + L-Proline

PlantSEED subsystem: Proline metabolism.
Class: Amino acids
MetaCyc pathways covered: L-arginine degradation VI (arginase 2 pathway); L-proline biosynthesis I; L-proline biosynthesis III